# Methane metabolism - Nitrososphaera viennensis
KEGG pathway nvn00680
Organism: Nitrososphaera viennensis (Prokaryotes > Archaea > Nitrososphaerota > Nitrososphaera)
Derived from the reference map by orthology, which does not show that the pathway is active here.
Class: Metabolism > Energy metabolism

Methane is metabolized principally by methanotrophs and methanogens in the global carbon cycle. Methanotrophs consume methane as the only source of carbon, while methanogens produce methane as a metabolic byproduct. Methylotrophs, which are microorganisms that can obtain energy for growth by oxidizing one-carbon compounds, such as methanol and methane, are situated between methanotrophs and methanogens. Methanogens can obtain energy for growth by converting a limited number of substrates to methane under anaerobic conditions. Three types of methanogenic pathways are known: CO2 to methane, methanol to methane, and acetate to methane. Methanogens use 2-mercaptoethanesulfonate (CoM; coenzyme M) as the terminal methyl carrier in methanogenesis and have four enzymes for CoM biosynthesis. Coenzyme B-Coenzyme M heterodisulfide reductase (Hdr), requiring for the final reaction steps of methanogenic pathway, is divided into two types: cytoplasmic HdrABC in most methanogens and membrane-bound HdrED in Methanosarcina species. In methanotrophs and methyltrophs methane is oxidized to form formaldehyde, which is at the diverging point for further oxidation to CO2 for energy source and assimilation for biosynthesis. There are three pathways that convert formaldehyde to C2 or C3 compounds: serine pathway, ribulose monophosphate pathway, and xylulose monophosphate pathway. The first two pathways are found in prokaryotes and the third is found in yeast. As a special case of methylotrophs, various amines can be used as carbon sources in trimethylamine metabolism.

[F420 biosynthesis, archaea (module M00378, complete in this genome)]
1. 5-Amino-6-(1-D-ribitylamino)uracil => 5-Amino-5-(4-hydroxybenzyl)-6-(D-ribitylimino)-5,6-dihydrouracil. 5-Amino-6-(1-D-ribitylamino)uracil + L-Tyrosine + S-Adenosyl-L-methionine <=> 5-Amino-5-(4-hydroxybenzyl)-6-(D-ribitylimino)-5,6-dihydrouracil + Iminoglycine + L-Methionine + 5'-Deoxyadenosine (R12161, EC 2.5.1.147). Catalysed by 5-amino-6-(D-ribitylamino)uracil---L-tyrosine 4-hydroxyphenyl transferase: cofH1 (NVIE_011280).
2. 5-Amino-5-(4-hydroxybenzyl)-6-(D-ribitylimino)-5,6-dihydrouracil => 7,8-Didemethyl-8-hydroxy-5-deazariboflavin. 5-Amino-5-(4-hydroxybenzyl)-6-(D-ribitylimino)-5,6-dihydrouracil + S-Adenosyl-L-methionine <=> 7,8-Didemethyl-8-hydroxy-5-deazariboflavin + Ammonia + L-Methionine + 5'-Deoxyadenosine (R12162, EC 4.3.1.32). Catalysed by 7,8-didemethyl-8-hydroxy-5-deazariboflavin synthase: cofG (NVIE_011290).
3. New starting compound: (2S)-2-Phospholactate => (2S)-Lactyl-2-diphospho-5'-guanosine. (2S)-2-Phospholactate + GTP <=> (2S)-Lactyl-2-diphospho-5'-guanosine + Diphosphate (R09397, EC 2.7.7.68). Catalysed by 2-phospho-L-lactate/phosphoenolpyruvate guanylyltransferase: cofC (NVIE_001520).
4. (2S)-Lactyl-2-diphospho-5'-guanosine + 7,8-Didemethyl-8-hydroxy-5-deazariboflavin => Coenzyme F420-0. 7,8-Didemethyl-8-hydroxy-5-deazariboflavin + (2S)-Lactyl-2-diphospho-5'-guanosine <=> Coenzyme F420-0 + GMP (R09398, EC 2.7.8.28). Catalysed by LPPG:FO 2-phospho-L-lactate transferase: cofD (NVIE_001510).
5. Coenzyme F420-0 => Coenzyme F420-1. Coenzyme F420-0 + GTP + L-Glutamate <=> Coenzyme F420-1 + GDP + Orthophosphate (R09399, EC 6.3.2.31). Catalysed by coenzyme F420-0:L-glutamate ligase / coenzyme F420-1:gamma-L-glutamate ligase: cofE-1 (NVIE_008200).
6. Coenzyme F420-1 => Coenzyme F420. Coenzyme F420-1 + GTP + L-Glutamate <=> Coenzyme F420 + GDP + Orthophosphate (R09400, EC 6.3.2.34). Catalysed by coenzyme F420-0:L-glutamate ligase / coenzyme F420-1:gamma-L-glutamate ligase: cofE-1.

[Serine biosynthesis, glycerate-3P => serine (module M00020, partly present)]
1. 3-Phospho-D-glycerate => 3-Phosphonooxypyruvate. 3-Phospho-D-glycerate + NAD+ <=> 3-Phosphonooxypyruvate + NADH + H+ (R01513, EC 1.1.1.95). Catalysed by D-3-phosphoglycerate dehydrogenase / 2-oxoglutarate reductase: NVIE_016370.
2. 3-Phosphonooxypyruvate => O-Phospho-L-serine. Reaction R04173. No gene is listed for this step.
3. O-Phospho-L-serine => L-Serine. O-Phospho-L-serine + H2O <=> L-Serine + Orthophosphate (R00582, EC 3.1.3.3). Catalysed by phosphoserine phosphatase: serB (NVIE_008210), NVIE_015570.

[Further reactions]
  Glycine => L-Serine. 5,10-Methylenetetrahydrofolate + Glycine + H2O <=> Tetrahydrofolate + L-Serine (R00945, EC 2.1.2.1). Catalysed by glycine hydroxymethyltransferase: glyA (NVIE_021860).
  D-Glycerate => 2-Phospho-D-glycerate. D-Glycerate + ATP <=> 2-Phospho-D-glycerate + ADP (R08572, EC 2.7.1.165). Catalysed by glycerate 2-kinase: ttuD (NVIE_006140).
  2-Phospho-D-glycerate <=> Phosphoenolpyruvate. 2-Phospho-D-glycerate <=> Phosphoenolpyruvate + H2O (R00658, EC 4.2.1.11). Catalysed by enolase 1/2/3: eno (NVIE_011810).
  Oxaloacetate => (S)-Malate. (S)-Malate + NAD+ <=> Oxaloacetate + NADH + H+ (R00342, EC 1.1.1.37). Catalysed by malate dehydrogenase: mdh (NVIE_013940).
  5,10-Methylenetetrahydromethanopterin => 5-Methyl-5,6,7,8-tetrahydromethanopterin. 5,10-Methylenetetrahydromethanopterin + Reduced coenzyme F420 <=> 5-Methyl-5,6,7,8-tetrahydromethanopterin + Coenzyme F420 (R04464, EC 1.5.98.2). Catalysed by 5,10-methylenetetrahydromethanopterin reductase: mer (NVIE_004930).
  5-Methyl-5,6,7,8-tetrahydromethanopterin + Coenzyme M <=> 2-(Methylthio)ethanesulfonate. 5-Methyl-5,6,7,8-tetrahydromethanopterin + Coenzyme M + 2 Sodium cation(side 1) <=> 5,6,7,8-Tetrahydromethanopterin + 2-(Methylthio)ethanesulfonate + 2 Sodium cation(side 2) (R04347, EC 7.2.1.4). Catalysed by tetrahydromethanopterin S-methyltransferase subunit A: NVIE_004250.
  Acetate <=> Acetyl-CoA. ATP + Acetate + CoA <=> AMP + Diphosphate + Acetyl-CoA (R00235, EC 6.2.1.1). Catalysed by acetyl-CoA synthetase: acsA1 (NVIE_010120), acsA2 (NVIE_018380).
  Phosphoenolpyruvate => (2R)-O-Phospho-3-sulfolactate. (2R)-O-Phospho-3-sulfolactate <=> Sulfite + Phosphoenolpyruvate (R07476, EC 4.4.1.19). Catalysed by phosphosulfolactate synthase: NVIE_028040, comA (NVIE_024140).
  (2R)-3-Sulfolactate => 3-Sulfopyruvate. (2R)-3-Sulfolactate + NAD+ <=> 3-Sulfopyruvate + NADH + H+ (R07136, EC 1.1.1.37). Catalysed by malate dehydrogenase: mdh.
  Glycerone phosphate <=> D-Fructose 1,6-bisphosphate. D-Fructose 1,6-bisphosphate <=> Glycerone phosphate + D-Glyceraldehyde 3-phosphate (R01068, EC 4.1.2.13). Catalysed by fructose 1,6-bisphosphate aldolase/phosphatase: fbp (NVIE_014410); fructose-bisphosphate aldolase / 2-amino-3,7-dideoxy-D-threo-hept-6-ulosonate synthase: aroGFH (NVIE_005850).
  D-Fructose 1,6-bisphosphate => D-Fructose 6-phosphate. D-Fructose 1,6-bisphosphate + H2O <=> D-Fructose 6-phosphate + Orthophosphate (R00762, EC 3.1.3.11). Catalysed by fructose 1,6-bisphosphate aldolase/phosphatase: fbp.
  Methane => Methanol. Methane + Hydroquinone + Oxygen <=> Methanol + Quinone + H2O (R09518, EC 1.14.18.3). Catalysed by methane monooxygenase subunit A: amoA (NVIE_027270); methane/ammonia monooxygenase subunit B: amoB (NVIE_028430); methane/ammonia monooxygenase subunit C: amoC1 (NVIE_000540), amoC2 (NVIE_002330), amoC3 (NVIE_011560), amoC4 (NVIE_019080), amoC5 (NVIE_024080), amoC6 (NVIE_028540).
  L-Serine => 5,10-Methylenetetrahydromethanopterin. L-Serine + 5,6,7,8-Tetrahydromethanopterin <=> 5,10-Methylenetetrahydromethanopterin + Glycine + H2O (R09099, EC 2.1.2.1). Catalysed by glycine hydroxymethyltransferase: glyA.
  2-Phospho-D-glycerate <=> 3-Phospho-D-glycerate (R01518, EC 5.4.2.11, 5.4.2.12). Catalysed by 2,3-bisphosphoglycerate-dependent phosphoglycerate mutase: gpmB (NVIE_027510); 2,3-bisphosphoglycerate-independent phosphoglycerate mutase: apgM (NVIE_006920).
  Phosphoenolpyruvate => Enolpyruvoyl-2-diphospho-5'-guanosine. Phosphoenolpyruvate + GTP <=> Enolpyruvoyl-2-diphospho-5'-guanosine + Diphosphate (R12646, EC 2.7.7.105). Catalysed by 2-phospho-L-lactate/phosphoenolpyruvate guanylyltransferase: cofC.
  Enolpyruvoyl-2-diphospho-5'-guanosine + 7,8-Didemethyl-8-hydroxy-5-deazariboflavin => Dehydro coenzyme F420-0. Enolpyruvoyl-2-diphospho-5'-guanosine + 7,8-Didemethyl-8-hydroxy-5-deazariboflavin <=> GMP + Dehydro coenzyme F420-0 (R12648, EC 2.7.8.28). Catalysed by LPPG:FO 2-phospho-L-lactate transferase: cofD.
  Links Coenzyme M + 5-Methyl-H4SPT and 2-(Methylthio)ethanesulfonate + Tetrahydrosarcinapterin. 5-Methyl-H4SPT + Coenzyme M + 2 Sodium cation(side 1) <=> Tetrahydrosarcinapterin + 2-(Methylthio)ethanesulfonate + 2 Sodium cation(side 2) (R12291, EC 7.2.1.4). Catalysed by tetrahydromethanopterin S-methyltransferase subunit A: NVIE_004250.

[Compounds on the reference map, across all species]
CO2; Pyruvate; Acetyl-CoA; Acetate; Oxaloacetate; Glycine; Glyoxylate; Formate; L-Serine; Formaldehyde; Phosphoenolpyruvate; L-Tyrosine; D-Fructose 6-phosphate; Tetrahydrofolate; Glycerone phosphate; D-Glyceraldehyde 3-phosphate; Methanol; 5,10-Methylenetetrahydrofolate; (S)-Malate; Hydroxypyruvate; Glycerone; 3-Phospho-D-glycerate; D-Ribulose 5-phosphate; Methylamine; Acetyl phosphate; D-Xylulose 5-phosphate; CO; D-Glycerate; 2-Oxoadipate; D-Fructose 1,6-bisphosphate; Tyramine; Dimethylamine; Trimethylamine; Sulfoacetaldehyde; 2-Phospho-D-glycerate; Methanofuran; Coenzyme F420; Formylmethanofuran; O-Phospho-L-serine; S-Formylglutathione; N-Methyl-L-glutamate; Reduced coenzyme F420; Trimethylamine N-oxide; 5,6,7,8-Tetrahydromethanopterin; 5-Formyl-5,6,7,8-tetrahydromethanopterin; Methane; 3-Phosphonooxypyruvate; Coenzyme M; 2-(Methylthio)ethanesulfonate; 5,10-Methenyltetrahydromethanopterin; L-Malyl-CoA; 5,10-Methylenetetrahydromethanopterin; 5-Methyl-5,6,7,8-tetrahydromethanopterin; Coenzyme B; 5-Amino-6-(1-D-ribitylamino)uracil; Coenzyme M 7-mercaptoheptanoylthreonine-phosphate heterodisulfide; 3-Sulfopyruvate; D-arabino-Hex-3-ulose 6-phosphate; (2R)-O-Phospho-3-sulfolactate; (2R)-3-Sulfolactate; S-(Hydroxymethyl)glutathione; (R)-(Homo)2-citrate; 2-Oxopimelate; 2-Oxosuberate; 7-Oxoheptanoic acid; 7-Mercaptoheptanoic acid; 7-Mercaptoheptanoylthreonine; (-)-threo-Iso(homo)2-citrate; (R)-(Homo)3-citrate; (-)-threo-Iso(homo)3-citrate; 5-Methyl-H4SPT; Tetrahydrosarcinapterin; Coenzyme F420-3; Coenzyme F420-1; Coenzyme F420-0; 7,8-Didemethyl-8-hydroxy-5-deazariboflavin; (2S)-Lactyl-2-diphospho-5'-guanosine; (2S)-2-Phospholactate; cis-(Homo)2-aconitate; cis-(Homo)3-aconitate; gamma-Glutamyltyramine; (5-Formylfuran-3-yl)methyl phosphate; [5-(Aminomethyl)furan-3-yl]methyl phosphate; [5-(Aminomethyl)furan-3-yl]methyl diphosphate; (4-{4-[2-(gamma-L-Glutamylamino)ethyl]phenoxymethyl}furan-2-yl)methanamine; 5-Amino-5-(4-hydroxybenzyl)-6-(D-ribitylimino)-5,6-dihydrouracil; Dehydro coenzyme F420-0; Enolpyruvoyl-2-diphospho-5'-guanosine

[Modules complete in this genome]
  F420 biosynthesis, archaea (M00378)

[Related pathways]
  Glycolysis / Gluconeogenesis; Pentose phosphate pathway; Glycine, serine and threonine metabolism; Lysine biosynthesis; Glyoxylate and dicarboxylate metabolism; Other carbon fixation pathways; Riboflavin metabolism; Folate biosynthesis; Nitrogen metabolism; Sulfur metabolism
